UDP-alpha-D-glucuronate biosynthesis in Psychroflexus torquis ATCC 700755

Class: Nucleotide-sugar biosynthesis. Proteins placed by automatic annotation (unreviewed entries).

Sub-pathway: UDP-alpha-D-glucuronate from UDP-alpha-D-glucose
Step 1 of 1: UDP-glucose 6-dehydrogenase (EC 1.1.1.22). Genes: P700755_001652 (K4IFD5), P700755_002090 (K4IGF6), P700755_001656 (K4IST6)
  UDP-alpha-D-glucose + 2 NAD(+) + H2O = UDP-alpha-D-glucuronate + 2 NADH + 3 H(+) [RHEA:23596]
